EMBL GEMs Duganella zoogloeoides ATCC 25935: Cysteine Metabolism
Organism: Duganella zoogloeoides ATCC 25935
12 reactions and 20 genes.
The model file names no subsystems; reactions are grouped by the subsystem or pathway that their identifiers have in BiGG, VMH, KEGG or MetaCyc, so a group may be only a fragment of its pathway.

reaction | equation | compartment | EC | gene rule | PMID
Alanyl aminopeptidase (cys-gly) | Cys-Gly + H2O → L-Cysteine + Glycine | cytosol | 3.4.13.18 | F460_RS0103975 or F460_RS0111700 or pepN or WP_019923263.1 | -
Cysteine Desulfhydrase | L-Cysteine + H2O → Hydrogen sulfide + Ammonium + Pyruvate | cytosol | 4.4.1.8 | F460_RS0105795 | -
Cysteine synthase | O-Acetyl-L-serine + Hydrogen sulfide → Acetate + L-Cysteine + H+ | cytosol | 2.5.1.65 | cysM or F460_RS0115500 | -
Cysteine desulfurase | L-Cysteine → L-Alanine + Sulfur | cytosol | - | F460_RS0103975 | -
Sulfate adenyltransferase | ATP + GTP + H2O + Sulfate → Adenosine 5'-phosphosulfate + GDP + Phosphate + Diphosphate | cytosol | 2.7.7.4 | tuf or (F460_RS0111735 and cysD) | -
Adenylyl-sulfate kinase | Adenosine 5'-phosphosulfate + ATP → ADP + H+ + 3'-Phosphoadenylyl sulfate | cytosol | 2.7.1.25 | cysC or WP_026637284.1 or cysC or (F460_RS0111735 and cysD) | -
Phosphoadenylyl-sulfate reductase (thioredoxin) | 3'-Phosphoadenylyl sulfate + Reduced thioredoxin → 2 H+ + Adenosine 3',5'-bisphosphate + Sulfite + Oxidized thioredoxin | cytosol | 1.8.4.8 | trxA | -
3',5'-bisphosphate nucleotidase | H2O + Adenosine 3',5'-bisphosphate → AMP + Phosphate | cytosol | 3.1.3.7 | - | -
Phosphoadenylyl-sulfate reductase (glutaredoxin) | Glutaredoxin (reduced) + 3'-Phosphoadenylyl sulfate → Glutaredoxin (oxidized) + 2 H+ + Adenosine 3',5'-bisphosphate + Sulfite | cytosol | 1.8.4.8 | grxD or grxC | -
Serine O-acetyltransferase | Acetyl-CoA + L-Serine ⇌ O-Acetyl-L-serine + Coenzyme A | cytosol | 2.3.1.30 | F460_RS0104125 or F460_RS0111475 or cysE or F460_RS0114610 | -
O-acetyl-L-serine sulfhydrylase | O-Acetyl-L-serine + Thiosulfate → Acetate + S-Sulfo-L-cysteine | cytosol | 2.5.1.47 | WP_019922827.1 | -
S-sulfo-L-cysteine sulfite lyase | 2 Reduced glutathione + S-Sulfo-L-cysteine → L-Cysteine + Oxidized glutathione + H+ + Sulfite | cytosol | - | - | -

Genes: cysC, WP_026637284.1, F460_RS0111735, cysD, F460_RS0103975, F460_RS0111700, pepN, WP_019923263.1, F460_RS0105795, cysM, F460_RS0115500, trxA, grxD, grxC, tuf, F460_RS0104125, F460_RS0111475, cysE, F460_RS0114610, WP_019922827.1